Organism: Glycine soja

Inferred computationally, by protein orthology, from the curated rice pathway; names of forms and residue numbers follow that pathway's proteins.

Steps in order:

Step 1. 8-amino-7-oxononanoate synthase
Equation: pimeloyl-CoA + L-Ala => 7-keto-8-aminopelargonate + CO2 + CoA-SH
Location: cytosol
Catalysed by: 8-amino-7-oxononanoate synthase, 8-amino-7-oxononanoate synthase activity (EC 2.3.1.47)
Where:
  L-Ala = L-alanine zwitterion
  7-keto-8-aminopelargonate = 8-amino-7-oxononanoic acid
  CoA-SH = coenzyme A(4-)
  8-amino-7-oxononanoate synthase = any of Homologues of aminotransferase (LOC_OS02G56300.1), Homologues of Threonine aldolase, Homologues of serine palmitoyltransferase 2 (LOC_OS11G31640.1)
  Homologues of aminotransferase (LOC_OS02G56300.1) = any of LOC114385010, LOC114393662
  Homologues of Threonine aldolase = any of LOC114372306, LOC114401308, LOC114407737
  Homologues of serine palmitoyltransferase 2 (LOC_OS11G31640.1) = any of LOC114382958, LOC114390803
Leads to: step 2

Step 2. adenosylmethionine--8-amino-7-oxononanoate aminotransferase
Equation: 7-keto-8-aminopelargonate + AdoMet => S-adenosyl-4-methylthio-2-oxobutanoate + 7,8-diaminopelargonate
Location: cytosol
Catalysed by: adenosylmethionine--8-amino-7-oxononanoate transaminase, S-adenosyl-L-methionine:8-amino-7-oxononanoate transaminase activity (EC 2.6.1.62)
Where:
  AdoMet = S-adenosyl-L-methionine zwitterion
  S-adenosyl-4-methylthio-2-oxobutanoate = S-adenosyl-4-methylthio-2-oxobutanoic acid
  7,8-diaminopelargonate = 7,8-diaminononanoic acid
  adenosylmethionine--8-amino-7-oxononanoate transaminase = any of Homologues of aminotransferase (LOC_OS08G10510.1), Homologues of aminotransferase (LOC_OS05G39770.1), Homologues of aminotransferase (LOC_OS03G44150), LOC114382800
  Homologues of aminotransferase (LOC_OS08G10510.1) = any of LOC114375970, LOC114380371
  Homologues of aminotransferase (LOC_OS05G39770.1) = any of LOC114394510, LOC114406010, LOC114416718
  Homologues of aminotransferase (LOC_OS03G44150) = any of LOC114421575, LOC114412775

Step 3. biotin synthase
Equation: a sulfurated sulfur donor + a sulfur donor + dethiobiotin => an unsulfurated sulfur acceptor + 9-mercaptodethiobiotin
Location: cytosol
Catalysed by: Homologues of biotin synthase (LOC_OS08G42730.1), biotin synthase activity (EC 2.8.1.6)
Where:
  Homologues of biotin synthase (LOC_OS08G42730.1) = any of LOC114376341, LOC114380395
Leads to: step 4

Step 4. biotin synthase
Equation: 9-mercaptodethiobiotin => Btn
Location: cytosol
Catalysed by: Homologues of biotin synthase (LOC_OS08G42730.1), biotin synthase activity (EC 2.8.1.6)
Where:
  Btn = biotin

Members (17): LOC114372306, LOC114375970, LOC114376341, LOC114380371, LOC114380395, LOC114382800, LOC114382958, LOC114385010, LOC114390803, LOC114393662, LOC114394510, LOC114401308, LOC114406010, LOC114407737, LOC114412775, LOC114416718, LOC114421575

These steps make up the pathway: Biotin biosynthesis II
Plant Reactome R-GSO-1119610; GO: biotin biosynthetic process (GO:0009102)

Part of: Cofactor biosyntheses